Organism: Manihot esculenta
Source: CassavaCyc table of unknown date (computationally predicted pathway/genome database)

Reactions in order:
1. an acyl-CoA + sn-glycerol 3-phosphate => a 2-lysophosphatidate + coenzyme A (EC 2.3.1.15)
   enzyme: acyl-CoA:sn-glycerol-3-phosphate 1-O-acyltransferase, encoded by Manes.01G127800, Manes.01G193000, Manes.01G230400, Manes.01G255900, Manes.02G084800, Manes.02G157300, Manes.04G065100, Manes.05G012900, Manes.07G118400, Manes.08G089900, Manes.09G103500, Manes.11G106900, Manes.17G016800, Manes.17G016900
2. an acyl-CoA + a 2-lysophosphatidate => a phosphatidate + coenzyme A (EC 2.3.1.51)
   enzyme: acyl-CoA:1-acyl-sn-glycerol-3-phosphate 2-O-acyltransferase, encoded by Manes.05G163700, Manes.06G165300, Manes.06G165400, Manes.08G048300, Manes.09G029000, Manes.14G143900, Manes.15G072400, Manes.15G148200, Manes.18G017100, Manes.18G030100
3. H2O + a phosphatidate => phosphate + a 1,2-diacyl-sn-glycerol (EC 3.1.3.4)
   enzyme: phosphatidate phosphatase, encoded by Manes.01G015500, Manes.01G077500, Manes.01G138300, Manes.02G037000, Manes.02G071800, Manes.02G096600, Manes.05G172400, Manes.05G172500, Manes.06G064400, Manes.08G004100, Manes.08G040500, Manes.09G040000, Manes.14G107600, Manes.14G107700, Manes.18G035700
   follows step 4
4. CTP + a 1,2-diacyl-sn-glycerol => CDP + a phosphatidate + H+ (EC 2.7.1.174)
   no enzyme is linked to this step in the database
5. 2 1,2-diacyl-sn-glycerol <=> a triacyl-sn-glycerol + a 2-acylglycerol (EC 2.3.1)
   no enzyme is linked to this step in the database
   follows step 3
6. a phosphatidylcholine + a 1,2-diacyl-sn-glycerol => a triacyl-sn-glycerol + a 2-lysophosphatidylcholine (EC 2.3.1.158)
   enzyme: phospholipid: lyso-phosphatidylcholine acyltransferase, encoded by Manes.01G158900, Manes.03G037800, Manes.04G010700, Manes.04G142900, Manes.08G117500, Manes.11G022100, Manes.11G155400
   follows step 3
7. a 1,2-diacyl-sn-glycerol + an acyl-CoA => a triacyl-sn-glycerol + coenzyme A (EC 2.3.1.20)
   enzyme: acyl-CoA:diacylglycerol acyltransferase, encoded by Manes.01G158100, Manes.01G158200, Manes.01G234700, Manes.02G142600, Manes.03G036000, Manes.03G037800, Manes.03G212700, Manes.04G010700, Manes.04G054600, Manes.04G054700, Manes.04G142900, Manes.05G022900, Manes.07G075100, Manes.07G077100, Manes.07G077200, Manes.09G158200, Manes.09G158300, Manes.11G022100, Manes.11G155400, Manes.13G145300, Manes.16G100000, Manes.18G115800, Manes.18G115900, Manes.18G116000
   follows step 3

Genes (65): Manes.01G127800, Manes.01G193000, Manes.01G230400, Manes.01G255900, Manes.02G084800, Manes.02G157300, Manes.04G065100, Manes.05G012900, Manes.07G118400, Manes.08G089900, Manes.09G103500, Manes.11G106900, Manes.17G016800, Manes.17G016900, Manes.05G163700, Manes.06G165300, Manes.06G165400, Manes.08G048300, Manes.09G029000, Manes.14G143900, Manes.15G072400, Manes.15G148200, Manes.18G017100, Manes.18G030100, Manes.01G015500, Manes.01G077500, Manes.01G138300, Manes.02G037000, Manes.02G071800, Manes.02G096600, Manes.05G172400, Manes.05G172500, Manes.06G064400, Manes.08G004100, Manes.08G040500, Manes.09G040000, Manes.14G107600, Manes.14G107700, Manes.18G035700, Manes.01G158900, Manes.03G037800, Manes.04G010700, Manes.04G142900, Manes.08G117500, Manes.11G022100, Manes.11G155400, Manes.01G158100, Manes.01G158200, Manes.01G234700, Manes.02G142600, Manes.03G036000, Manes.03G212700, Manes.04G054600, Manes.04G054700, Manes.05G022900, Manes.07G075100, Manes.07G077100, Manes.07G077200, Manes.09G158200, Manes.09G158300, Manes.13G145300, Manes.16G100000, Manes.18G115800, Manes.18G115900, Manes.18G116000

Pathway name: diacylglycerol and triacylglycerol biosynthesis

Identifier: TRIGLSYN-PWY
Synonyms: triglyceride biosynthesis; Kennedy pathway; TAG biosynthesis
Pathway class: Fatty Acid and Lipid Biosynthesis
Linked pathways: a triacyl-sn-glycerol -> triacylglycerol degradation
Evidence in the reference record: experimental
References: PMID 22910056, 16135509, 2542283, 19150427

Summary (from the reference record of this pathway):
Triacylglycerol (TAG) is the major lipid reserve in plants and animals. The assembly of TAG occurs in the endoplasmic reticulum (ER). Four consecutive reactions are catalyzed by ER membrane bound enzymes. The two intermediates, phosphatidate and 1,2-diacylglycerol, are also substrates for the synthesis of membrane lipids glycosylglycerides and phosphoglycerides. Thus, the last step in the pathway, catalyzed by diacylglycerol acyltransferase, is the only dedicated step in triacylglycerol synthesis. The traditional Kennedy pathway does not include the reaction (EC 2.3.1.158, phospholipid:diacylglycerol acyltransferase, PDAT) where phospholipid is utilized as the acyl donor in TAG formation. The role of the PDAT route in TAG biosynthesis was clearly shown in yeast[PMID 10829075]. PDAT activity in plants was demonstrated in a few oil seed plants including caster bean[PMID 10829075]. The caster bean seeds have a high content of ricinoleat in the seed oil. Ricinoleat and other unusual fatty acids are modified from acyl groups linked to phospholipids, and transferred to TAG afterwards. PDAT was proposed playing an important role in the last step. However, the contribution of PDAT to TAG biosynthesis in other plants is not clear. Overexpressing or knockout of the Arabidopsis PDAT had no effect on TAG biosynthesis[PMID 15247387, 15907694]. The constitution of different species of saturated and unsaturated fatty acids at the sn-1, sn-2, and sn-3 positions of the glycerol backbone varies among different plants, and is determined by substrate specificities of the three acyltransferases involved in this pathway. The composition of distinct fatty acids in TAG determines the quality and property of lipids of different plants, and also contributes to cold temperature sensitivity of different plants.
